Exopolysaccharide biosynthesis - Ruminococcaceae bacterium CPB6
KEGG pathway rbp00543
Organism: Ruminococcaceae bacterium CPB6 (Prokaryotes > Bacteria > Clostridia > unclassified Oscillospiraceae)
The steps and any description are KEGG's general ones. This genome's genes are matched to them by orthology.
Class: Metabolism > Glycan biosynthesis and metabolism

Extracellular polysaccharides or exopolysaccharides (EPS) are diverse macromolecules synthesized by microorganisms and secreted into the surrounding environment. Major parts of biofilms for bacterial communities are formed by exopolysaccharides, such as colonic acid, alginate, Psl polysaccharide, poly-N-acetyl-glucosamine and vibrio polysaccharide. Other examples of EPSs include amylovoran and stewartan in plant-pathogenic bacteria, as well as industrially used xanthan.

Genes
  B6259_04160: transcriptional regulator [K19294]
  B6259_01700: serine O-acetyltransferase [K00640; EC 2.3.1.30]
